Organism: Dyella choica. Proteins placed by automatic annotation (unreviewed entries).

Sub-pathway: D-ribose 5-phosphate from beta-D-ribopyranose
Step 2 of 2: ribokinase (EC 2.7.1.15). Genes: rbsK (EKH80_11540, A0A432M5K5)
  D-ribose + ATP = D-ribose 5-phosphate + ADP + H(+) [RHEA:13697]

Pathway: D-ribose degradation (carbohydrate metabolism) in Dyella choica.
